EMBL GEMs Loktanella koreensis DSM 17925: Nitrogen metabolism
Organism: Loktanella koreensis DSM 17925
7 reactions and 8 genes.
The model file names no subsystems; reactions are grouped by the subsystem or pathway that their identifiers have in BiGG, VMH, KEGG or MetaCyc, so a group may be only a fragment of its pathway.

1. Allantoinase, EC 3.5.2.5
   Allantoin + H2O => Allantoate + H+  (cytosol)
   Genes: WP_089994244.1

2. GLYCL 2, EC 2.1.2.10
   CO2 + 5,10-Methylenetetrahydrofolate + NADH + Ammonium => Glycine + NAD+ + 5,6,7,8-Tetrahydrofolate  (cytosol)
   Genes: WP_089992188.1 or WP_089993576.1 or WP_089997066.1

3. Carboxylic acid dissociation
   CO2 + H2O <=> Carbonic acid  (cytosol)
   Genes: WP_089997154.1

4. Nitric oxide dioxygenase, EC 1.14.12.17
   NADH + 2 Nitric oxide + 2 O2 => H+ + NAD+ + 2 Nitrate  (cytosol)
   Genes: WP_089996152.1

5. Ferredoxin-nitrate reductase, EC 1.7.7.2
   2 H+ + Nitrate + 2 Reduced ferredoxin => H2O + Nitrite + 2 Oxidized ferredoxin  (cytosol)
   Genes: WP_089989409.1

6. Nitric oxide dioxygenase, EC 1.14.12.17
   NADPH + 2 Nitric oxide + 2 O2 => H+ + NADP+ + 2 Nitrate  (cytosol)
   Genes: WP_089996152.1

7. Ureidoglycolate hydrolase, EC 3.5.3.19
   2 H+ + H2O + (-)-Ureidoglycolate => CO2 + Glyoxylate + 2 Ammonium  (cytosol)
   Genes: WP_089994245.1